Pathway: Exopolysaccharide biosynthesis - Catellatospora sp. IY07-71
KEGG pathway cati00543
Organism: Catellatospora sp. IY07-71 (Prokaryotes > Bacteria > Actinomycetota > Catellatospora)
Genes are placed on KEGG's reference pathway by orthology. The organism may not use every step.
Class: Metabolism > Glycan biosynthesis and metabolism

Genes:
CS0771_64650: hypothetical protein [K00640; EC 2.3.1.30]
